Pathway: Folate biosynthesis - Actinotignum schaalii
KEGG pathway asg00790
Organism: Actinotignum schaalii (Prokaryotes > Bacteria > Actinomycetota > Actinotignum)
The steps and any description are KEGG's general ones. This genome's genes are matched to them by orthology.
Class: Metabolism > Metabolism of cofactors and vitamins

[Reactions]
GTP => Formamidopyrimidine nucleoside triphosphate. GTP + H2O <=> Formamidopyrimidine nucleoside triphosphate (R00428, EC 3.5.4.16). Catalysed by GTP cyclohydrolase IA: FB03_08015.
Formamidopyrimidine nucleoside triphosphate => 2,5-Diaminopyrimidine nucleoside triphosphate. Formamidopyrimidine nucleoside triphosphate + H2O <=> 2,5-Diaminopyrimidine nucleoside triphosphate + Formate (R05046, EC 3.5.4.16). Catalysed by GTP cyclohydrolase IA: FB03_08015.
2,5-Diaminopyrimidine nucleoside triphosphate <=> 2,5-Diamino-6-(5'-triphosphoryl-3',4'-trihydroxy-2'-oxopentyl)-amino-4-oxopyrimidine (R05048, EC 3.5.4.16). Catalysed by GTP cyclohydrolase IA: FB03_08015.
2,5-Diamino-6-(5'-triphosphoryl-3',4'-trihydroxy-2'-oxopentyl)-amino-4-oxopyrimidine => 7,8-Dihydroneopterin 3'-triphosphate. 7,8-Dihydroneopterin 3'-triphosphate + H2O <=> 2,5-Diamino-6-(5'-triphosphoryl-3',4'-trihydroxy-2'-oxopentyl)-amino-4-oxopyrimidine (R04639, EC 3.5.4.16). Catalysed by GTP cyclohydrolase IA: FB03_08015.
6-(Hydroxymethyl)-7,8-dihydropterin => Dihydropteroate. 6-(Hydroxymethyl)-7,8-dihydropterin + 4-Aminobenzoate <=> Dihydropteroate + H2O (R03066, EC 2.5.1.15). Catalysed by dihydropteroate synthase: FB03_08020.
6-Hydroxymethyl-7,8-dihydropterin diphosphate => Dihydropteroate. 6-Hydroxymethyl-7,8-dihydropterin diphosphate + 4-Aminobenzoate <=> Diphosphate + Dihydropteroate (R03067, EC 2.5.1.15). Catalysed by dihydropteroate synthase: FB03_08020.
Adenylated molybdopterin => Molybdoenzyme molybdenum cofactor. Adenylated molybdopterin + Molybdate <=> Molybdoenzyme molybdenum cofactor + AMP + H2O (R09735, EC 2.10.1.1). Catalysed by molybdopterin molybdotransferase: FB03_04790.
